# beta-Lactam resistance - Dialister hominis
KEGG pathway dho01501
Organism: Dialister hominis (Prokaryotes > Bacteria > other Bacillota > Dialister)
Derived from the reference map by orthology, which does not show that the pathway is active here.
Class: Human Diseases > Drug resistance: antimicrobial

Interactions and regulation (reference wiring, genes placed by orthology):
Key: -> activation, -| inhibition, => induced expression, =| repressed expression, --- binding, -+- dissociation, ..> indirect effect, -/- lost interaction, ... state change.
beta-Lactam antibiotics -| Dia5BBH33_15910 [mrcA]/Dia5BBH33_21100 [mrcA]; mrdA; the complex of Dia5BBH33_04920 [acrB]/Dia5BBH33_11460 [acrB]/Dia5BBH33_16300 [acrB] + nolF/Dia5BBH33_11470 [acrA] + Dia5BBH33_10310 [tolC]

Genes:
Dia5BBH33_11470: secretion protein HlyD [K03585]
nolF (Dia5BBH33_16310): RND transporter [K03585]
Dia5BBH33_04920: multidrug efflux RND transporter permease subunit [K18138]
Dia5BBH33_11460: multidrug efflux RND transporter permease subunit [K18138]
Dia5BBH33_16300: hypothetical protein [K18138]
Dia5BBH33_10310: hypothetical protein [K12340]
Dia5BBH33_15910: hypothetical protein [K05366; EC 2.4.99.28, 3.4.16.4]
Dia5BBH33_21100: penicillin-binding protein [K05366; EC 2.4.99.28, 3.4.16.4]
mrdA (Dia5BBH33_07760): penicillin-binding protein 2 [K05515; EC 3.4.16.4]
